L-proline biosynthesis in Hoyosella subflava DQS3-9A1

Class: Amino-acid biosynthesis. Proteins placed by automatic annotation (unreviewed entries).

Sub-pathway: L-glutamate 5-semialdehyde from L-glutamate
Step 1 of 2: glutamate 5-kinase (EC 2.7.2.11). Genes: proB (AS9A_1126, F6EQW7)
  L-glutamate + ATP = L-glutamyl 5-phosphate + ADP [RHEA:14877]
Step 2 of 2: glutamate-5-semialdehyde dehydrogenase (EC 1.2.1.41). Genes: proA (AS9A_1135, F6EQX6)
  L-glutamate 5-semialdehyde + phosphate + NADP(+) = L-glutamyl 5-phosphate + NADPH + H(+) [RHEA:19541]

Sub-pathway: L-proline from L-glutamate 5-semialdehyde
Step 1 of 1: pyrroline-5-carboxylate reductase (EC 1.5.1.2). Genes: proC (AS9A_0633, F6EKB6)
  L-proline + NAD(+) = (S)-1-pyrroline-5-carboxylate + NADH + 2 H(+) [RHEA:14105]
  L-proline + NADP(+) = (S)-1-pyrroline-5-carboxylate + NADPH + 2 H(+) [RHEA:14109]
